Organism: Caloenas nicobarica. Proteins placed by automatic annotation (unreviewed entries).

Member: long-chain-acyl-CoA dehydrogenase (EC 1.3.8.8). Genes: Acadl (CALNIC_R10480, A0A7K6SM69)
  hexanoyl-CoA + oxidized [electron-transfer flavoprotein] + H(+) = (2E)-hexenoyl-CoA + reduced [electron-transfer flavoprotein] [RHEA:43464]
  tetradecanoyl-CoA + oxidized [electron-transfer flavoprotein] + H(+) = (2E)-tetradecenoyl-CoA + reduced [electron-transfer flavoprotein] [RHEA:47316]
  oxidized [electron-transfer flavoprotein] + hexadecanoyl-CoA + H(+) = (2E)-hexadecenoyl-CoA + reduced [electron-transfer flavoprotein] [RHEA:43448]
  dodecanoyl-CoA + oxidized [electron-transfer flavoprotein] + H(+) = (2E)-dodecenoyl-CoA + reduced [electron-transfer flavoprotein] [RHEA:47296]
  decanoyl-CoA + oxidized [electron-transfer flavoprotein] + H(+) = (2E)-decenoyl-CoA + reduced [electron-transfer flavoprotein] [RHEA:48176]
  octanoyl-CoA + oxidized [electron-transfer flavoprotein] + H(+) = (2E)-octenoyl-CoA + reduced [electron-transfer flavoprotein] [RHEA:48180]
  octadecanoyl-CoA + oxidized [electron-transfer flavoprotein] + H(+) = (2E)-octadecenoyl-CoA + reduced [electron-transfer flavoprotein] [RHEA:47240]
  a long-chain 2,3-saturated fatty acyl-CoA + oxidized [electron-transfer flavoprotein] + H(+) = a long-chain (2E)-enoyl-CoA + reduced [electron-transfer flavoprotein] [RHEA:17721]
  oxidized [electron-transfer flavoprotein] + (9Z)-octadecenoyl-CoA + H(+) = (2E,9Z)-octadecadienoyl-CoA + reduced [electron-transfer flavoprotein] [RHEA:47300]
  eicosanoyl-CoA + oxidized [electron-transfer flavoprotein] + H(+) = (2E)-eicosenoyl-CoA + reduced [electron-transfer flavoprotein] [RHEA:47236]
  docosanoyl-CoA + oxidized [electron-transfer flavoprotein] + H(+) = (2E)-docosenoyl-CoA + reduced [electron-transfer flavoprotein] [RHEA:47228]
  (5Z)-tetradecenoyl-CoA + oxidized [electron-transfer flavoprotein] + H(+) = (2E,5Z)-tetradecadienoyl-CoA + reduced [electron-transfer flavoprotein] [RHEA:47448]
  tetracosanoyl-CoA + oxidized [electron-transfer flavoprotein] + H(+) = (2E)-tetracosenoyl-CoA + reduced [electron-transfer flavoprotein] [RHEA:47232]

Pathway: mitochondrial fatty acid beta-oxidation (lipid metabolism) in Caloenas nicobarica.
